# Cell cycle organisation > organelle division > plastid division > FtsZ prokaryotic-tubulin filaments > component FtsZ2

Organism: Triticum aestivum
Source: MapMan bin assignment (PLAZA 5.0)

Genes assigned to this bin (6):
- LOC123045400 (cell division protein FtsZ homolog 2-1, chloroplastic)
- LOC123134978 (cell division protein FtsZ homolog 2-2, chloroplastic)
- LOC123189148 (cell division protein FtsZ homolog 2-1, chloroplastic)
- LOC123182178 (cell division protein FtsZ homolog 2-2, chloroplastic)
- LOC123053235 (cell division protein FtsZ homolog 2-1, chloroplastic)
- LOC123057938 (cell division protein FtsZ homolog 2-2, chloroplastic)

Identifier: 13.6.1.1.2
Parent bin: Cell cycle organisation > organelle division > plastid division > FtsZ prokaryotic-tubulin filaments
